Organism: Plenodomus tracheiphilus IPT5. Proteins placed by automatic annotation (unreviewed entries).

Member: very-long-chain (3R)-3-hydroxyacyl-CoA dehydratase (EC 4.2.1.134). Genes: T440DRAFT_229232 (A0A6A7ASW3), T440DRAFT_467628 (A0A6A7B6X9)
  a very-long-chain (3R)-3-hydroxyacyl-CoA = a very-long-chain (2E)-enoyl-CoA + H2O [RHEA:45812]
Member: very-long-chain 3-oxoacyl-CoA reductase (EC 1.1.1.330). Genes: T440DRAFT_557729 (A0A6A7AUS2)
  a very-long-chain (3R)-3-hydroxyacyl-CoA + NADP(+) = a very-long-chain 3-oxoacyl-CoA + NADPH + H(+) [RHEA:48680]

Pathway: fatty acid biosynthesis (lipid metabolism) in Plenodomus tracheiphilus IPT5.
